Pathway: Glyoxylate and dicarboxylate metabolism - Candidatus Ishikawaella capsulata
KEGG pathway icp00630
Organism: Candidatus Ishikawaella capsulata (Prokaryotes > Bacteria > Enterobacteria > Ishikawella)
Derived from the reference map by orthology, which does not show that the pathway is active here.
Class: Metabolism > Carbohydrate metabolism

Glyoxylate cycle (module M00012, partly present)
(1) Acetyl-CoA + Oxaloacetate <=> Citrate. Citrate + CoA <=> Acetyl-CoA + H2O + Oxaloacetate (R00351, EC 2.3.3.1). Catalysed by citrate synthase: gltA (ICMP_490).
(2) Citrate <=> cis-Aconitate. Citrate <=> cis-Aconitate + H2O (R01325, EC 4.2.1.3). Catalysed by aconitate hydratase A / 2-methylisocitrate dehydratase: acnA (ICMP_088).
(3) cis-Aconitate <=> Isocitrate. Isocitrate <=> cis-Aconitate + H2O (R01900, EC 4.2.1.3). Catalysed by aconitate hydratase A / 2-methylisocitrate dehydratase: acnA.
(4) Isocitrate => Glyoxylate. Reaction R00479. No gene is listed for this step.
(5) Acetyl-CoA + Glyoxylate => (S)-Malate. Reaction R00472 or R00473 then R10612. No gene is listed for this step.
(6) (S)-Malate <=> Oxaloacetate. (S)-Malate + NAD+ <=> Oxaloacetate + NADH + H+ (R00342, EC 1.1.1.37). Catalysed by malate dehydrogenase: mdh (ICMP_184).

Further reactions
- Glycine => L-Serine. 5,10-Methylenetetrahydrofolate + Glycine + H2O <=> Tetrahydrofolate + L-Serine (R00945, EC 2.1.2.1). Catalysed by glycine hydroxymethyltransferase: glyA (ICMP_382).
- Glycine => Ammonia. Glycine + Tetrahydrofolate + NAD+ <=> 5,10-Methylenetetrahydrofolate + Ammonia + CO2 + NADH + H+ (R01221, EC 1.4.1.27). Catalysed by dihydrolipoyl dehydrogenase: lpd (ICMP_384).
- Oxalate => Formate. Oxalate <=> Formate + CO2 (R00522, EC 4.1.1.2). Catalysed by oxalate decarboxylase: BAH83496.1.
